One subsystem of AGORA2 Citrobacter sp 30 2, a genome-scale metabolic model of Citrobacter sp 30 2, version 2.01: 4 reactions and 4 genes.

reaction | equation | compartment | EC | gene rule | PMID
Adenine Phosphoribosyltransferase | Adenine + 5-Phospho-alpha-D-ribose 1-diphosphate -> AMP + Diphosphate | cytosol | 2.4.2.7, 2.4.2.8 | 469595.3.peg.1127 | -
Guanine Phosphoribosyltransferase | Guanine + 5-Phospho-alpha-D-ribose 1-diphosphate -> GMP + Diphosphate | cytosol | 2.4.2.22, 2.4.2.7, 2.4.2.8 | 469595.3.peg.32 or 469595.3.peg.3443 | -
Hypoxanthine Phosphoribosyltransferase (Hypoxanthine) | Hypoxanthine + 5-Phospho-alpha-D-ribose 1-diphosphate -> IMP + Diphosphate | cytosol | 2.4.2.8 | 469595.3.peg.3443 | -
uracil phosphoribosyltransferase | 5-Phospho-alpha-D-ribose 1-diphosphate + uracil -> Diphosphate + UMP | cytosol | 2.4.2.9 | 469595.3.peg.868 | -

Subsystem: Nucleotide salvage pathway